Organism: Lolium perenne
Source: MapMan bin assignment (PLAZA 5.0)

Genes assigned to this bin (1):
- V3.Lp_chr5_0G8946

MapMan bin: Chromatin organisation > nucleosome remodeling > SWR1 chromatin remodeling complex > component SWC6
Identifier: 12.4.4.3
Parent bin: Chromatin organisation > nucleosome remodeling > SWR1 chromatin remodeling complex
